One subsystem of KBase model GCF_001021085.1, a genome-scale metabolic model of Candidatus Liberibacter africanus PTSAPSY: 45 reactions and 8 genes.
The model file names no subsystems; reactions are grouped by the subsystem or pathway that their identifiers have in BiGG, VMH, KEGG or MetaCyc, so a group may be only a fragment of its pathway.

1. sn-Glycerol-3-phosphate:NADP+ 2-oxidoreductase, EC 1.1.1.94
   NADP + Glycerol-3-phosphate <=> NADPH + H+ + Glycerone-phosphate  (cytosol)
   Genes: G293_RS04725
   KEGG R00844

2. sn-Glycerol-3-phosphate:NAD+ 2-oxidoreductase, EC 1.1.1.8, 1.1.1.94
   NAD + Glycerol-3-phosphate <=> NADH + H+ + Glycerone-phosphate  (cytosol)
   Genes: G293_RS04725
   KEGG R00842

3. glycerol-3-phosphate acyltransferase (C18:0), EC 2.3.1.15
   H+ + Glycerol-3-phosphate + Octadecanoyl-ACP => ACP + 1-octadecanoyl-sn-glycerol 3-phosphate  (cytosol)
   Genes: G293_RS01135 and G293_RS03855

4. 1-octadecanoyl-sn-glycerol 3-phosphate O-acyltransferase (n-C18:0), EC 2.3.1.51
   2 H+ + Octadecanoyl-ACP + 1-octadecanoyl-sn-glycerol 3-phosphate => ACP + 1,2-dioctadecanoyl-sn-glycerol 3-phosphate  (cytosol)
   Genes: G293_RS03500

5. CDP-diacylglycerol synthetase (n-C18:0), EC 2.7.7.41
   CTP + 1,2-dioctadecanoyl-sn-glycerol 3-phosphate <=> PPi + H+ + CDP-1,2-dioctadecanoylglycerol  (cytosol)
   Genes: G293_RS02370

6. Phosphatidylserine syntase (n-C18:0), EC 2.7.8.8
   L-Serine + CDP-1,2-dioctadecanoylglycerol => CMP + 2 H+ + phosphatidylserine dioctadecanoyl  (cytosol)
   Genes: G293_RS03510

7. Phosphatidylserine decarboxylase (n-C18:0), EC 4.1.1.65
   2 H+ + phosphatidylserine dioctadecanoyl <=> CO2 + phosphatidylethanolamine dioctadecanoyl  (cytosol)
   Genes: G293_RS03515

8. Phosphatidylglycerol synthase (n-C18:0), EC 2.7.8.5
   Glycerol-3-phosphate + CDP-1,2-dioctadecanoylglycerol <=> CMP + Phosphatidylglycerophosphate dioctadecanoyl  (cytosol)
   Genes: G293_RS03405

9. phosphatidylglycerol phosphate phosphatase (n-C18:0), EC 3.1.3.27
   H2O + Phosphatidylglycerophosphate dioctadecanoyl => Phosphate + H+ + Phosphatidylglycerol dioctadecanoyl  (cytosol)

10. glycerol-3-phosphate acyltransferase (C12:0), EC 2.3.1.15
   Glycerol-3-phosphate + Dodecanoyl-ACP => ACP + 1-dodecanoyl-sn-glycerol 3-phosphate  (cytosol)
   Genes: G293_RS03855 and G293_RS01135

11. 1-tetradecanoyl-sn-glycerol 3-phosphate O-acyltransferase (n-C12:0), EC 2.3.1.51
   H+ + Dodecanoyl-ACP + 1-dodecanoyl-sn-glycerol 3-phosphate => ACP + 1,2-didodecanoyl-sn-glycerol 3-phosphate  (cytosol)
   Genes: G293_RS03500

12. CDP-diacylglycerol synthetase (n-C12:0), EC 2.7.7.41
   CTP + 1,2-didodecanoyl-sn-glycerol 3-phosphate <=> PPi + H+ + CDP-1,2-didodecanoylglycerol  (cytosol)
   Genes: G293_RS02370

13. Phosphatidylserine syntase (n-C12:0), EC 2.7.8.8
   L-Serine + CDP-1,2-didodecanoylglycerol => CMP + 2 H+ + phosphatidylserine didodecanoyl  (cytosol)
   Genes: G293_RS03510

14. Phosphatidylserine decarboxylase (n-C12:0), EC 4.1.1.65
   2 H+ + phosphatidylserine didodecanoyl <=> CO2 + phosphatidylethanolamine didodecanoyl  (cytosol)
   Genes: G293_RS03515

15. Phosphatidylglycerol synthase (n-C12:0), EC 2.7.8.5
   Glycerol-3-phosphate + CDP-1,2-didodecanoylglycerol <=> CMP + Phosphatidylglycerophosphate didodecanoyl  (cytosol)
   Genes: G293_RS03405

16. glycerol-3-phosphate acyltransferase (C14:0), EC 2.3.1.15
   Glycerol-3-phosphate + Myristoyl-ACP => ACP + 1-tetradecanoyl-sn-glycerol 3-phosphate  (cytosol)
   Genes: G293_RS01135 and G293_RS03855

17. 1-tetradecanoyl-sn-glycerol 3-phosphate O-acyltransferase (n-C14:0), EC 2.3.1.51
   H+ + Myristoyl-ACP + 1-tetradecanoyl-sn-glycerol 3-phosphate => ACP + 1,2-ditetradecanoyl-sn-glycerol 3-phosphate  (cytosol)
   Genes: G293_RS03500

18. CDP-diacylglycerol synthetase (n-C14:0), EC 2.7.7.41
   CTP + 1,2-ditetradecanoyl-sn-glycerol 3-phosphate <=> PPi + H+ + CDP-1,2-ditetradecanoylglycerol  (cytosol)
   Genes: G293_RS02370

19. Phosphatidylserine syntase (n-C14:0), EC 2.7.8.8
   L-Serine + CDP-1,2-ditetradecanoylglycerol => CMP + 2 H+ + phosphatidylserine ditetradecanoyl  (cytosol)
   Genes: G293_RS03510

20. Phosphatidylserine decarboxylase (n-C14:0), EC 4.1.1.65
   2 H+ + phosphatidylserine ditetradecanoyl <=> CO2 + phosphatidylethanolamine ditetradecanoyl  (cytosol)
   Genes: G293_RS03515

21. Phosphatidylglycerol synthase (n-C14:0), EC 2.7.8.5
   Glycerol-3-phosphate + CDP-1,2-ditetradecanoylglycerol <=> CMP + Phosphatidylglycerophosphate ditetradecanoyl  (cytosol)
   Genes: G293_RS03405

22. glycerol-3-phosphate acyltransferase (C18:1), EC 2.3.1.15
   2 H+ + Glycerol-3-phosphate + Octadecenoyl-ACP => ACP + 1-octadec-11-enoyl-sn-glycerol 3-phosphate  (cytosol)
   Genes: G293_RS01135 and G293_RS03855

23. 1-octadec-7-enoyl-sn-glycerol 3-phosphate O-acyltransferase (n-C18:1), EC 2.3.1.51
   H+ + Octadecenoyl-ACP + 1-octadec-11-enoyl-sn-glycerol 3-phosphate => ACP + 1,2-dioctadec-11-enoyl-sn-glycerol 3-phosphate  (cytosol)
   Genes: G293_RS03500

24. CDP-diacylglycerol synthetase (n-C18:1), EC 2.7.7.41
   CTP + 1,2-dioctadec-11-enoyl-sn-glycerol 3-phosphate <=> PPi + H+ + CDP-1,2-dioctadec-11-enoylglycerol  (cytosol)
   Genes: G293_RS02370

25. Phosphatidylglycerol synthase (n-C18:1), EC 2.7.8.5
   Glycerol-3-phosphate + CDP-1,2-dioctadec-11-enoylglycerol <=> CMP + Phosphatidylglycerophosphate dioctadec-11-enoyl  (cytosol)
   Genes: G293_RS03405

26. Phosphatidylserine syntase (n-C18:1), EC 2.7.8.8
   L-Serine + CDP-1,2-dioctadec-11-enoylglycerol => CMP + 2 H+ + phosphatidylserine dioctadec-11-enoyl  (cytosol)
   Genes: G293_RS03510

27. Phosphatidylserine decarboxylase (n-C18:1), EC 4.1.1.65
   2 H+ + phosphatidylserine dioctadec-11-enoyl <=> CO2 + phosphatidylethanolamine dioctadec-11-enoyl  (cytosol)
   Genes: G293_RS03515

28. glycerol-3-phosphate acyltransferase (C14:1), EC 2.3.1.15
   2 H+ + Glycerol-3-phosphate + Tetradecenoyl-ACP => ACP + 1-tetradec-7-enoyl-sn-glycerol 3-phosphate  (cytosol)
   Genes: G293_RS01135 and G293_RS03855

29. 1-tetradec-7-enoyl-sn-glycerol 3-phosphate O-acyltransferase (n-C14:1), EC 2.3.1.51
   H+ + Tetradecenoyl-ACP + 1-tetradec-7-enoyl-sn-glycerol 3-phosphate => ACP + 1,2-ditetradec-7-enoyl-sn-glycerol 3-phosphate  (cytosol)
   Genes: G293_RS03500

30. CDP-diacylglycerol synthetase (n-C14:1), EC 2.7.7.41
   CTP + 1,2-ditetradec-7-enoyl-sn-glycerol 3-phosphate <=> PPi + H+ + CDP-1,2-ditetradec-7-enoylglycerol  (cytosol)
   Genes: G293_RS02370

31. Phosphatidylglycerol synthase (n-C14:1), EC 2.7.8.5
   Glycerol-3-phosphate + CDP-1,2-ditetradec-7-enoylglycerol <=> CMP + Phosphatidylglycerophosphate ditetradec-7-enoyl  (cytosol)
   Genes: G293_RS03405

32. Phosphatidylserine syntase (n-C14:1), EC 2.7.8.8
   L-Serine + CDP-1,2-ditetradec-7-enoylglycerol => CMP + 2 H+ + phosphatidylserine ditetradec-7-enoyl  (cytosol)
   Genes: G293_RS03510

33. Phosphatidylserine decarboxylase (n-C14:1), EC 4.1.1.65
   2 H+ + phosphatidylserine ditetradec-7-enoyl <=> CO2 + phosphatidylethanolamine ditetradec-7-enoyl  (cytosol)
   Genes: G293_RS03515

34. glycerol-3-phosphate acyltransferase (C16:1), EC 2.3.1.15
   2 H+ + Glycerol-3-phosphate + Hexadecenoyl-ACP => ACP + 1-hexadec-9-enoyl-sn-glycerol 3-phosphate  (cytosol)
   Genes: G293_RS03855 and G293_RS01135

35. 1-hexadec-7-enoyl-sn-glycerol 3-phosphate O-acyltransferase (n-C16:1), EC 2.3.1.51
   H+ + Hexadecenoyl-ACP + 1-hexadec-9-enoyl-sn-glycerol 3-phosphate => ACP + 1,2-dihexadec-9-enoyl-sn-glycerol 3-phosphate  (cytosol)
   Genes: G293_RS03500

36. CDP-diacylglycerol synthetase (n-C16:1), EC 2.7.7.41
   CTP + 1,2-dihexadec-9-enoyl-sn-glycerol 3-phosphate <=> PPi + H+ + CDP-1,2-dihexadec-9-enoylglycerol  (cytosol)
   Genes: G293_RS02370

37. Phosphatidylserine syntase (n-C16:1), EC 2.7.8.8
   L-Serine + CDP-1,2-dihexadec-9-enoylglycerol => CMP + 2 H+ + phosphatidylserine dihexadec-9-enoyl  (cytosol)
   Genes: G293_RS03510

38. Phosphatidylserine decarboxylase (n-C16:1), EC 4.1.1.65
   2 H+ + phosphatidylserine dihexadec-9-enoyl <=> CO2 + phosphatidylethanolamine dihexadec-9enoyl  (cytosol)
   Genes: G293_RS03515

39. Phosphatidylglycerol synthase (n-C16:1), EC 2.7.8.5
   Glycerol-3-phosphate + CDP-1,2-dihexadec-9-enoylglycerol <=> CMP + Phosphatidylglycerophosphate dihexadec-9-enoyl  (cytosol)
   Genes: G293_RS03405

40. glycerol-3-phosphate acyltransferase (C16:0), EC 2.3.1.15
   2 H+ + Glycerol-3-phosphate + Palmitoyl-ACP => ACP + 1-hexadecanoyl-sn-glycerol 3-phosphate  (cytosol)
   Genes: G293_RS01135 and G293_RS03855

41. 1-hexadecanoyl-sn-glycerol 3-phosphate O-acyltransferase (n-C16:0), EC 2.3.1.51
   H+ + Palmitoyl-ACP + 1-hexadecanoyl-sn-glycerol 3-phosphate => ACP + 1,2-dihexadecanoyl-sn-glycerol 3-phosphate  (cytosol)
   Genes: G293_RS03500

42. CDP-diacylglycerol synthetase (n-C16:0), EC 2.7.7.41
   CTP + 1,2-dihexadecanoyl-sn-glycerol 3-phosphate <=> PPi + H+ + CDP-1,2-dihexadecanoylglycerol  (cytosol)
   Genes: G293_RS02370

43. Phosphatidylglycerol synthase (n-C16:0), EC 2.7.8.5
   Glycerol-3-phosphate + CDP-1,2-dihexadecanoylglycerol <=> CMP + Phosphatidylglycerophosphate dihexadecanoyl  (cytosol)
   Genes: G293_RS03405

44. Phosphatidylserine syntase (n-C16:0), EC 2.7.8.8
   L-Serine + CDP-1,2-dihexadecanoylglycerol => CMP + 2 H+ + phosphatidylserine dihexadecanoyl  (cytosol)
   Genes: G293_RS03510

45. Phosphatidylserine decarboxylase (n-C16:0), EC 4.1.1.65
   2 H+ + phosphatidylserine dihexadecanoyl <=> CO2 + phosphatidylethanolamine dihexadecanoyl  (cytosol)
   Genes: G293_RS03515

Subsystem: Glycerophospholipid metabolism